# Chromatin organisation > nucleosome remodeling > other chromatin remodeling activities > SSO1653-like group > chromatin remodeling factor (ERCC6)

Organism: Erigeron canadensis
Source: MapMan bin assignment (PLAZA 5.0)

Genes assigned to this bin (3):
- ECA232G2294
- ECA240G1465
- ECA247G0422

Identifier: 12.4.8.2.3
Parent bin: Chromatin organisation > nucleosome remodeling > other chromatin remodeling activities > SSO1653-like group
